Pathway: Pentose phosphate pathway - Pseudomonas allii To-1
KEGG pathway pdal00030
Organism: Pseudomonas allii To-1 (Prokaryotes > Bacteria > other Gammaproteobacteria > Pseudomonadales)
Genes are placed on KEGG's reference pathway by orthology. The organism may not use every step.
Only part of this genome's gene assignments is listed here.
Class: Metabolism > Carbohydrate metabolism

## Pentose phosphate pathway, oxidative phase, glucose-6P => ribulose-5P (module M00006, partly present)
Step 1: beta-D-Glucose 6-phosphate => D-Glucono-1,5-lactone 6-phosphate. Reaction R02736 or R10907.
Step 2: D-Glucono-1,5-lactone 6-phosphate => 6-Phospho-D-gluconate. Reaction R02035.
Step 3: 6-Phospho-D-gluconate => D-Ribulose 5-phosphate. 6-Phospho-D-gluconate + NADP+ <=> D-Ribulose 5-phosphate + CO2 + NADPH + H+ (R01528, EC 1.1.1.44). Catalysed by 6-phosphogluconate dehydrogenase: gnd (PALTO1_25410). Alternatively: 6-Phospho-D-gluconate + NAD+ <=> D-Ribulose 5-phosphate + CO2 + NADH + H+ (R10221, EC 1.1.1.343). Catalysed by 6-phosphogluconate dehydrogenase: gnd.

## Further reactions
* alpha-D-Ribose 1-phosphate <=> D-Ribose 5-phosphate (R01057, EC 5.4.2.2). Catalysed by phosphoglucomutase: pgm (PALTO1_28630).
